Organism: Sulfitobacter mediterraneus. Proteins placed by automatic annotation (unreviewed entries).

Sub-pathway: dUMP from dCTP (dUTP route)
Step 2 of 2: dUTP diphosphatase (EC 3.6.1.23). Genes: dut (PM02_04255, A0A061SWJ9)
  dUTP + H2O = dUMP + diphosphate + H(+) [RHEA:10248]

Pathway: dUMP biosynthesis (pyrimidine metabolism) in Sulfitobacter mediterraneus.
